Organism: Allobosea vaviloviae. Proteins placed by automatic annotation (unreviewed entries).

Sub-pathway: succinyl-CoA from propanoyl-CoA
Step 1 of 3: propionyl-CoA carboxylase (EC 6.4.1.3). Genes: AE618_09845 (A0A0N1F5G5), BHK69_22955 (A0A1D7U6A2)
  propanoyl-CoA + hydrogencarbonate + ATP = (S)-methylmalonyl-CoA + ADP + phosphate + H(+) [RHEA:23720]

Pathway: propanoyl-CoA degradation (metabolic intermediate metabolism) in Allobosea vaviloviae.
